D-mannose degradation

Organism: Malus domestica
Source: MdomesticaCyc enzyme list, placed on PMN pathways by enzyme name (computationally predicted pathway/genome database)

Reactions in order:
1. an [HPr protein]-Nπ-phospho-L-histidine [in] + D-mannopyranose [out] => D-mannopyranose 6-phosphate [in] + an [HPr]-L-histidine [in] (EC 2.7.1.191; TRANS-RXN-165; location: inner membrane (sensu Gram-negative Bacteria))
   no enzyme is linked to this step in the database
2. D-mannopyranose 6-phosphate <=> β-D-fructofuranose 6-phosphate (EC 5.3.1.8; MANNPISOM-RXN)
   enzyme: mannose-6-phosphate isomerase, encoded by MD09G1253100, MD13G1039700, MD16G1040600, MD17G1244800

Genes (4): MD09G1253100, MD13G1039700, MD16G1040600, MD17G1244800

Identifier: MANNCAT-PWY
Pathway class: D-Mannose-Degradation
Linked pathways: β-D-fructofuranose 6-phosphate -> glycolysis II (from fructose 6-phosphate)
Evidence in the reference record: experimental

Summary (from the reference record of this pathway):
Note: The existence of this pathway has been computationally predicted in more than one plant species. The set of predicted target species can be identified by clicking on the computer icon in the upper right corner of the pathway page and reading the CURATOR11 references. Preliminary reviews by PMN curators, based on various criteria, indicate that the pathway might be relevant in the predicted target species. Nevertheless, experimental evidence to support the existence of this pathway in these species was not found through a literature scan. General Information: There is no convincing evidence for the occurence of free mannose in plants other than during the breakdown of reserve mannans of seeds and the storage mannans of certain vegetative organs. Release of free mannose from storage polymers requires the cooperative activity of α-glycosidases, β-mannanases and β-mannosidases (for review, see ). Nevertheless, D-mannose is a common constituent of carbohydrates and glycoproteins in the cell wall. Following a study of two hexokinases (HKs) in spinach (hexokinases I and II), which were shown to have very low apparent Km values for mannose and high mannokinase activity, it was postulated that those enzymes might contribute to an apparent lack of free mannose in green leaves. In general, mannose is transported into the cell and phosphorylated by HK with an efficiency comparable to glucose. However, the metabolism of α-D-mannose 6-phosphate by either hexose phosphate isomerase (as depicted in this pathway; EC 5.3.1.8) or hexose-6-phosphate dehydrogenase is inefficient (for review, see [PMID 7827498]).
